One subsystem of phaeogem Fistulifera solaris, a genome-scale metabolic model of Fistulifera solaris: 3 reactions and 4 genes.

- D-erythro-7,8-dihydroneopterin => glycolaldehyde + 6-(hydroxymethyl)-7,8-dihydropterin in the cytosol. 2-Amino-4-hydroxy-6-(D-erythro-1,2,3-trihydroxypropyl)-7,8-, encoded by FisN_31Lh092 and FisN_31Hh092.
- 6-[1-hydroxyethyl]-7-methyl-7,8-dihydropterin + ATP => AMP + [1-(2-amino-7-methyl-4-oxo-7,8-dihydro-3H-pteridin-6-yl)]ethyl diphosphate + H+ in the cytosol. 2-amino-4-hydroxy-6- hydroxymethyldihydropteridine diphosphokinase / dihydropteroate synthase, encoded by FisN_31Lh092 and FisN_31Hh092.
- 4-(β-D-ribofuranosyl)aminobenzene-5'-phosphate + [1-(2-amino-7-methyl-4-oxo-7,8-dihydro-3H-pteridin-6-yl)]ethyl diphosphate => [1-(2-amino-7-methyl-4-oxo-7,8-dihydro-3H-pteridin-6-yl)]ethyl-4-(β-D-ribofuranosyl)aminobenzene 5'-phosphate + diphosphate in the cytosol. RXN-15734, encoded by FisN_1Hh494 and FisN_1Lh494.

Genes: FisN_31Lh092, FisN_31Hh092, FisN_1Hh494, FisN_1Lh494

Subsystem: tetrahydromethanopterin biosynthesis